Tricarboxylic acid cycle in Deinococcus indicus

Class: Carbohydrate metabolism. Proteins placed by automatic annotation (unreviewed entries).

Sub-pathway: isocitrate from oxaloacetate
Step 1 of 2: citrate synthase (unknown stereospecificity) (EC 2.3.3.16); citrate (Si)-synthase (EC 2.3.3.1). Genes: CBQ26_02660 (A0A246BNH7)
  oxaloacetate + acetyl-CoA + H2O = citrate + CoA + H(+) [RHEA:16845]
Step 2 of 2: aconitate hydratase (EC 4.2.1.3); 2-methylisocitrate dehydratase (EC 4.2.1.99). Genes: CBQ26_15925 (A0A246BGN5)
  citrate = D-threo-isocitrate [RHEA:10336]
  (2S,3R)-3-hydroxybutane-1,2,3-tricarboxylate = 2-methyl-cis-aconitate + H2O [RHEA:17941]

Sub-pathway: succinate from succinyl-CoA (ligase route)
Step 1 of 1: succinate--CoA ligase (ADP-forming) (EC 6.2.1.5); succinate--CoA ligase (GDP-forming) (EC 6.2.1.4). Genes: sucD (CBQ26_06015, A0A246BQ38), sucC (CBQ26_06010, A0A246BQ60)
  succinate + ATP + CoA = succinyl-CoA + ADP + phosphate [RHEA:17661]
  GTP + succinate + CoA = succinyl-CoA + GDP + phosphate [RHEA:22120]

Sub-pathway: fumarate from succinate (eukaryal route)
Step 1 of 1: succinate dehydrogenase (EC 1.3.5.1). Genes: CBQ26_17285 (A0A246BF37)
  a quinone + succinate = fumarate + a quinol [RHEA:40523]

Sub-pathway: (S)-malate from fumarate
Step 1 of 1: fumarate hydratase (EC 4.2.1.2). Genes: fumC (CBQ26_12640, A0A246BK46)
  (S)-malate = fumarate + H2O [RHEA:12460]

Not placed at a step:
Other members. Genes: CBQ26_12780 (A0A246BIZ9)
